Organism: Ostreococcus lucimarinus CCE9901. Proteins placed by automatic annotation (unreviewed entries).

Member: 15-cis-phytoene desaturase (EC 1.3.5.5). Genes: OSTLU_38345 (A4S416), AOX5 (OSTLU_47627, A4S844)
  2 a plastoquinone + 15-cis-phytoene = 9,9',15-tri-cis-zeta-carotene + 2 a plastoquinol [RHEA:30287]

Pathway: lycopene biosynthesis (carotenoid biosynthesis) in Ostreococcus lucimarinus CCE9901.
